FMN biosynthesis in Leptocoma aspasia

Class: Cofactor biosynthesis. Proteins placed by automatic annotation (unreviewed entries).

Sub-pathway: FMN from riboflavin (ATP route)
Step 1 of 1: riboflavin kinase (EC 2.7.1.26). Genes: Rfk (LEPASP_R09562, A0A7L0UWU5)
  riboflavin + ATP = FMN + ADP + H(+) [RHEA:14357]
